Nutrient uptake > nitrogen assimilation > ammonium assimilation > glutamine synthetase activities > cytosolic glutamine synthetase (GLN1)
Trifolium pratense, MapMan bin assignment (PLAZA 5.0)

Identifier: 25.1.4.1.1
Parent bin: Nutrient uptake > nitrogen assimilation > ammonium assimilation > glutamine synthetase activities

Genes assigned to this bin (3):
- TPR.G18383
- TPR.G24906
- TPR.G30014
